A KEGG organism pathway
Organism: Caproicibacterium amylolyticum (Prokaryotes > Bacteria > Clostridia > Caproicibacterium)
The steps and any description are KEGG's general ones. This genome's genes are matched to them by orthology.

[Genes]
  H6X83_09020: MBOAT family protein [K19294]
  H6X83_11070: MBOAT family protein [K19294]
  cysE (H6X83_12735): serine O-acetyltransferase [K00640; EC 2.3.1.30]

Name of this pathway: Exopolysaccharide biosynthesis - Caproicibacterium amylolyticum
KEGG pathway caml00543
Class: Metabolism > Glycan biosynthesis and metabolism
